MLOC_19022 targets
Hordeum vulgare, PlantRegMap

Method: promoter scan with the factor's binding motif, no further support

Genes with the motif in their promoter (207):
MLOC_69717, MLOC_5950, MLOC_62296, MLOC_63539, MLOC_13943, MLOC_6942, MLOC_3156, MLOC_76418, MLOC_54442, MLOC_71035, MLOC_77485, MLOC_44410, MLOC_81351, MLOC_8502, MLOC_70077, MLOC_63490, MLOC_60551, MLOC_44086, MLOC_16847, MLOC_57766, MLOC_70662, MLOC_64023, MLOC_12526, MLOC_47456, MLOC_57038,
MLOC_560, MLOC_12712, MLOC_48425, MLOC_71181, MLOC_23236, MLOC_72558, MLOC_80548, MLOC_44740, MLOC_72356, MLOC_61314, MLOC_54709, MLOC_10594, MLOC_52790, MLOC_70637, MLOC_10044, MLOC_60907, MLOC_2726, MLOC_7680, MLOC_67324, MLOC_70353, MLOC_53242, MLOC_50830, MLOC_58260, MLOC_51044, MLOC_65709,
MLOC_59703, MLOC_51592, MLOC_4602, MLOC_10999, MLOC_56043, MLOC_17409, MLOC_81887, MLOC_79153, MLOC_53232, MLOC_14060, MLOC_72672, MLOC_68973, MLOC_73198, MLOC_58241, MLOC_59693, MLOC_45419, MLOC_79165, MLOC_66880, MLOC_55261, MLOC_14996, MLOC_62591, MLOC_54762, MLOC_79525, MLOC_16185, MLOC_59538,
MLOC_79641, MLOC_11711, MLOC_70019, MLOC_71447, MLOC_14580, MLOC_55643, MLOC_64088, MLOC_66856, MLOC_10721, MLOC_56660, MLOC_58488, MLOC_70405, MLOC_72146, MLOC_2421, MLOC_55312, MLOC_16576, MLOC_4038, MLOC_72726, MLOC_68593, MLOC_7098, MLOC_44552, MLOC_5442, MLOC_25675, MLOC_40202, MLOC_74439,
MLOC_18287, MLOC_58427, MLOC_51418, MLOC_32955, MLOC_67628, MLOC_62844, MLOC_62173, MLOC_28913, MLOC_59788, MLOC_62652, MLOC_75362, MLOC_10669, MLOC_62319, MLOC_39238, MLOC_73797, MLOC_36743, MLOC_37776, MLOC_69349, MLOC_82087, MLOC_27318, MLOC_52517, MLOC_35028, MLOC_3574, MLOC_13742, MLOC_30121,
MLOC_35025, MLOC_75332, MLOC_61988, MLOC_2946, MLOC_60495, MLOC_75206, MLOC_40946, MLOC_5669, MLOC_60840, MLOC_8034, MLOC_51702, MLOC_80855, MLOC_17658, MLOC_71019, MLOC_77502, MLOC_52366, MLOC_54993, MLOC_59078, MLOC_10243, MLOC_44042, MLOC_65964, MLOC_24477, MLOC_64277, MLOC_64195, MLOC_19422,
MLOC_905, MLOC_52660, MLOC_55287, MLOC_10905, MLOC_12039, MLOC_58244, MLOC_15546, MLOC_59969, MLOC_67356, MLOC_5971, MLOC_31668, MLOC_36682, MLOC_3492, MLOC_14997, MLOC_64612, MLOC_16743, MLOC_6266, MLOC_57454, MLOC_55782, MLOC_28454, MLOC_19556, MLOC_43543, MLOC_73911, MLOC_59573, MLOC_4373,
MLOC_10182, MLOC_68284, MLOC_57659, MLOC_39397, MLOC_16321, MLOC_50479, MLOC_67345, MLOC_68290, MLOC_6871, MLOC_13169, MLOC_80768, MLOC_38676, MLOC_56441, MLOC_19643, MLOC_53991, MLOC_1565, MLOC_62356, MLOC_42425, MLOC_61887, MLOC_65056, MLOC_55397, MLOC_30548, MLOC_57328, MLOC_15520, MLOC_6253,
MLOC_10408, MLOC_38704, MLOC_10401, MLOC_28634, MLOC_4188, MLOC_63998, MLOC_18359
